L-arginine biosynthesis in Qipengyuania algicida

Class: Amino-acid biosynthesis. Proteins placed by automatic annotation (unreviewed entries).

Sub-pathway: N(2)-acetyl-L-ornithine from L-glutamate
Step 1 of 4: amino-acid N-acetyltransferase (EC 2.3.1.1); glutamate N-acetyltransferase (EC 2.3.1.35). Genes: argJ (GRI58_10445, A0A845AIG8)
  L-glutamate + acetyl-CoA = N-acetyl-L-glutamate + CoA + H(+) [RHEA:24292]
  N(2)-acetyl-L-ornithine + L-glutamate = N-acetyl-L-glutamate + L-ornithine [RHEA:15349]
Step 2 of 4: acetylglutamate kinase (EC 2.7.2.8). Genes: argB (GRI58_14870, A0A845AKU4)
  N-acetyl-L-glutamate + ATP = N-acetyl-L-glutamyl 5-phosphate + ADP [RHEA:14629]
Step 3 of 4: N-acetyl-gamma-glutamyl-phosphate reductase (EC 1.2.1.38). Genes: argC (GRI58_01650, A0A845ACX5)
  N-acetyl-L-glutamate 5-semialdehyde + phosphate + NADP(+) = N-acetyl-L-glutamyl 5-phosphate + NADPH + H(+) [RHEA:21588]

Sub-pathway: carbamoyl phosphate from bicarbonate
Step 1 of 1: carbamoyl-phosphate synthase (glutamine-hydrolyzing) (EC 6.3.5.5). Genes: carA (GRI58_08720, A0A845AGY4)
  hydrogencarbonate + L-glutamine + 2 ATP + H2O = carbamoyl phosphate + L-glutamate + 2 ADP + phosphate + 2 H(+) [RHEA:18633]
  L-glutamine + H2O = L-glutamate + NH4(+) [RHEA:15889]
Step 1 of 1: carbamoyl-phosphate synthase (glutamine-hydrolyzing) (EC 6.3.5.5); carbamoyl-phosphate synthase (ammonia) (EC 6.3.4.16). Genes: carB (GRI58_08710, A0A845AEG9)
  hydrogencarbonate + L-glutamine + 2 ATP + H2O = carbamoyl phosphate + L-glutamate + 2 ADP + phosphate + 2 H(+) [RHEA:18633]
  hydrogencarbonate + NH4(+) + 2 ATP = carbamoyl phosphate + 2 ADP + phosphate + 2 H(+) [RHEA:18029]

Sub-pathway: L-arginine from L-ornithine and carbamoyl phosphate
Step 2 of 3: argininosuccinate synthase (EC 6.3.4.5). Genes: argG (GRI58_00940, A0A845AF17)
  L-citrulline + L-aspartate + ATP = 2-(N(omega)-L-arginino)succinate + AMP + diphosphate + H(+) [RHEA:10932]
Step 3 of 3: argininosuccinate lyase (EC 4.3.2.1). Genes: argH (GRI58_08530, A0A845AJY9)
  2-(N(omega)-L-arginino)succinate = fumarate + L-arginine [RHEA:24020]
